Coenzyme A biosynthesis in Pelagibacterium luteolum

Class: Cofactor biosynthesis. Proteins placed by automatic annotation (unreviewed entries).

Sub-pathway: CoA from (R)-pantothenate
Step 1 of 5: pantothenate kinase (EC 2.7.1.33). Genes: coaA (SAMN04487974_101539, A0A1G7SIU4)
  (R)-pantothenate + ATP = (R)-4'-phosphopantothenate + ADP + H(+) [RHEA:16373]
Step 3 of 5: phosphopantothenoylcysteine decarboxylase (EC 4.1.1.36); phosphopantothenate--cysteine ligase (CTP) (EC 6.3.2.5). Genes: coaBC (SAMN04487974_101603, A0A1G7SPN1)
  N-[(R)-4-phosphopantothenoyl]-L-cysteine + H(+) = (R)-4'-phosphopantetheine + CO2 [RHEA:16793]
  (R)-4'-phosphopantothenate + L-cysteine + CTP = N-[(R)-4-phosphopantothenoyl]-L-cysteine + CMP + diphosphate + H(+) [RHEA:19397]
Step 4 of 5: pantetheine-phosphate adenylyltransferase (EC 2.7.7.3). Genes: coaD (SAMN04487974_10581, A0A1G7VXV9)
  (R)-4'-phosphopantetheine + ATP + H(+) = 3'-dephospho-CoA + diphosphate [RHEA:19801]
Step 5 of 5: dephospho-CoA kinase (EC 2.7.1.24). Genes: coaE (SAMN04487974_101520, A0A1G7SI36)
  3'-dephospho-CoA + ATP = ADP + CoA + H(+) [RHEA:18245]
